Organism: Chlamydomonas reinhardtii
Source: MapMan bin assignment (MapMan 3, JGI v5.5)

TUB factor family (2):
CHLRE_12g520650v5, CHLRE_16g667450v5

MapMan bin: cell > organisation;protein > degradation > ubiquitin > E3 > SCF > FBOX;RNA > regulation of transcription
Parent bin: cell > organisation;protein > degradation > ubiquitin > E3 > SCF > FBOX;RNA
Child terms with annotated genes: cell > organisation;protein > degradation > ubiquitin > E3 > SCF > FBOX;RNA > regulation of transcription > TUB transcription factor family (2)
